Phospholipid metabolism in Pseudooceanicola albus

Class: Lipid metabolism. Proteins placed by automatic annotation (unreviewed entries).

Member: acyl phosphate:glycerol-3-phosphate acyltransferase (EC 2.3.1.275). Genes: plsY (GR170_09880, A0A6L7G1C1)
  an acyl phosphate + sn-glycerol 3-phosphate = a 1-acyl-sn-glycero-3-phosphate + phosphate [RHEA:34075]
Member: phosphate acyltransferase (EC 2.3.1.274). Genes: plsX (GR170_00490, A0A6L7FYA7)
  a fatty acyl-[ACP] + phosphate = an acyl phosphate + holo-[ACP] [RHEA:42292]
